Phosphatidylethanolamine biosynthesis in Streptomyces corynorhini

Class: Phospholipid metabolism. Proteins placed by automatic annotation (unreviewed entries).

Sub-pathway: phosphatidylethanolamine from CDP-diacylglycerol
Step 2 of 2: phosphatidylserine decarboxylase (EC 4.1.1.65). Genes: psd (DVH02_04180, A0A370BG86)
  a 1,2-diacyl-sn-glycero-3-phospho-L-serine + H(+) = a 1,2-diacyl-sn-glycero-3-phosphoethanolamine + CO2 [RHEA:20828]
